Organism: Agromyces binzhouensis. Proteins placed by automatic annotation (unreviewed entries).

Sub-pathway: L-homoserine from L-aspartate
Step 1 of 3: aspartate kinase (EC 2.7.2.4). Genes: ESO86_12520 (A0A4Q2JHK1)
  L-aspartate + ATP = 4-phospho-L-aspartate + ADP [RHEA:23776]
Step 2 of 3: aspartate-semialdehyde dehydrogenase (EC 1.2.1.11). Genes: asd (ESO86_12525, A0A4Q2JIT0)
  L-aspartate 4-semialdehyde + phosphate + NADP(+) = 4-phospho-L-aspartate + NADPH + H(+) [RHEA:24284]
Step 3 of 3: homoserine dehydrogenase (EC 1.1.1.3). Genes: ESO86_07720 (A0A4Q2JK31)
  L-homoserine + NAD(+) = L-aspartate 4-semialdehyde + NADH + H(+) [RHEA:15757]
  L-homoserine + NADP(+) = L-aspartate 4-semialdehyde + NADPH + H(+) [RHEA:15761]

Sub-pathway: O-acetyl-L-homoserine from L-homoserine
Step 1 of 1: homoserine O-acetyltransferase (EC 2.3.1.31). Genes: metXA (ESO86_17025, A0A4Q2J928)
  L-homoserine + acetyl-CoA = O-acetyl-L-homoserine + CoA [RHEA:13701]

Pathway: L-methionine biosynthesis via de novo pathway (amino-acid biosynthesis) in Agromyces binzhouensis.
